Carbohydrate-active enzymes of one genome, by CAZy family (locus or protein name [GenBank protein]).
Glycoside Hydrolases (GH) in 31 proteins; GlycosylTransferases (GT) in 39 proteins; Carbohydrate Esterases (CE) in 3 proteins; Carbohydrate-Binding Modules (CBM) in 3 proteins

GH1
  WESB_0464 [CCG55935.1]
  WESB_0239 [CCG55711.1]
  WESB_0144 (BglH) [CCG55617.1]
GH2
  WESB_1129 (LacZ) [CCG56598.1]
  WESB_1778 (UidA) [CCG57243.1]
GH3
  WESB_1934 [CCG57399.1]
  WESB_1933 (BglX) [CCG57398.1]
GH4
  WESB_1092 (MalH) [CCG56561.1]
  WESB_1094 [CCG56563.1]
  WESB_0465 [CCG55936.1]
  WESB_1604 [CCG57070.1]
GH13
  WESB_1854 [CCG57319.1]
GH19
  WESB_2645 [CCG58107.1]
GH23
  WESB_1298 [CCG56766.1]
  WESB_0887 [CCG56357.1]
  WESB_0977 [CCG56447.1]
GH23+CBM50+CBM50
  WESB_1823 [CCG57288.1]
GH29
  α-L-fucosidase (E01; WESB_1689) [CCG57154.1]
  WESB_1324 [CCG56792.1]
GH31
  WESB_2480 [CCG57942.1]
GH32
  WESB_2282 (SacC) [CCG57744.1]
GH33
  neuraminidase [CCG56392.1]
  neuraminidase [CCG56394.1]
  WESB_2245 [CCG57707.1]
GH36
  WESB_1069 [CCG56538.1]
GH57
  WESB_1736 [CCG57201.1]
  WESB_1097 [CCG56566.1]
  WESB_0198 [CCG55670.1]
GH108
  WESB_0731 [CCG56201.1]
GH170
  WESB_0461 [CCG55932.1]
GHnc
  WESB_1040 [CCG56509.1]
GT2
  WESB_1044 [CCG56513.1]
  WESB_0043 [CCG55516.1]
  WESB_1256 [CCG56724.1]
  WESB_0607 [CCG56077.1]
  WESB_0042 [CCG55515.1]
  WESB_1886 [CCG57351.1]
  WESB_0133 [CCG55606.1]
  WESB_0507 (fragment) [CCG55978.1]
  WESB_0509 (fragment) [CCG55979.1]
  WESB_0879 [CCG56349.1]
  WESB_1950 [CCG57415.1]
GT2+GT2
  WESB_0578 [CCG56048.1]
GT4
  WESB_0945 [CCG56415.1]
GT5
  WESB_0910 (GlgA) [CCG56380.1]
  WESB_1820 [CCG57285.1]
GT8
  WESB_2422 [CCG57884.1]
  WESB_2570 [CCG58032.1]
GT9
  WESB_1321 [CCG56789.1]
  WESB_0123 (RfaF) [CCG55596.1]
  WESB_1979 [CCG57444.1]
  WESB_1769 [CCG57234.1]
GT11
  WESB_0011 [CCG55484.1]
  WESB_0014 [CCG55487.1]
  WESB_1374 [CCG56842.1]
GT14
  WESB_1871 [CCG57336.1]
  WESB_1872 (GmhB) [CCG57337.1]
GT19
  WESB_2089 [CCG57553.1]
GT28
  WESB_2265 [CCG57727.1]
  WESB_1385 (MurG) [CCG56853.1]
GT30
  WESB_1998 [CCG57463.1]
GT35
  WESB_1141 [CCG56610.1]
GT51
  WESB_2431 [CCG57893.1]
  WESB_0899 [CCG56369.1]
  WESB_1574 [CCG57040.1]
GT117
  WESB_0349 (fragment) [CCG55820.1]
GT119
  WESB_0583 (RodA) [CCG56053.1]
  WESB_1384 (FtsW) [CCG56852.1]
GTnc
  WESB_2059 [CCG57523.1]
  WESB_2219 (WecG) [CCG57681.1]
CE7
  WESB_0039 [CCG55512.1]
CE9
  WESB_1529 (NagA) [CCG56996.1]
CE11
  WESB_1939 (LpxC) [CCG57404.1]
CBM50+CBM50
  WESB_0800 [CCG56270.1]
CBM50+CBM50+CBM50+CBM50+CBM50+CBM50+CBM50+CBM50
  WESB_1491 [CCG56958.1]

Together, these records describe Brachyspira pilosicoli WesB.